EMBL GEMs Buchnera aphidicola str Ak Acyrthosiphon kondoi: Transport, Outer Membrane Porin
Organism: Buchnera aphidicola str Ak Acyrthosiphon kondoi
191 reactions and 3 genes.
The model file names no subsystems; reactions are grouped by the subsystem or pathway that their identifiers have in BiGG, VMH, KEGG or MetaCyc, so a group may be only a fragment of its pathway.

1. (R)-Propane-1,2-diol transport via diffusion (extracellular to periplasm) (12PPDRtex)
   (R)-Propane-1,2-diol [extracellular space] <=> (R)-Propane-1,2-diol [periplasm]
   Genes: WP_014499505.1

2. (S)-Propane-1,2-diol transport via diffusion (extracellular to periplasm) (12PPDStex)
   (S)-Propane-1,2-diol [extracellular space] <=> (S)-Propane-1,2-diol [periplasm]
   Genes: WP_014499505.1

3. 23cAMP transport via diffusion (extracellular to periplasm) (23CAMPtex)
   2',3'-Cyclic AMP [extracellular space] <=> 2',3'-Cyclic AMP [periplasm]
   Genes: WP_014499505.1

4. 23cCMP transport via diffusion (extracellular to periplasm) (23CCMPtex)
   2',3'-Cyclic CMP [extracellular space] <=> 2',3'-Cyclic CMP [periplasm]
   Genes: WP_014499505.1

5. 23cGMP transport via diffusion (extracellular to periplasm) (23CGMPtex)
   2',3'-Cyclic GMP [extracellular space] <=> 2',3'-Cyclic GMP [periplasm]
   Genes: WP_014499505.1

6. 23cUMP transport via diffusion (extracellular to periplasm) (23CUMPtex)
   2',3'-Cyclic UMP [extracellular space] <=> 2',3'-Cyclic UMP [periplasm]
   Genes: WP_014499505.1

7. Meso-2,6-Diaminoheptanedioate transport via diffusion (extracellular to periplasm) (26DAHtex)
   Meso-2,6-Diaminoheptanedioate [extracellular space] <=> Meso-2,6-Diaminoheptanedioate [periplasm]
   Genes: WP_014499505.1

8. Dihydroxyphenylacetaldehyde transport via diffusion (extracellular to periplasm) (34dhpactex)
   3,4-Dihydroxyphenylacetaldehyde [extracellular space] <=> 3,4-Dihydroxyphenylacetaldehyde [periplasm]
   Genes: WP_014499505.1

9. 3AMP transport via diffusion (extracellular to periplasm) (3AMPtex)
   3'-AMP [extracellular space] <=> 3'-AMP [periplasm]
   Genes: WP_014499505.1

10. 3CMP transport via diffusion (extracellular to periplasm) (3CMPtex)
   3'-cmp [extracellular space] <=> 3'-cmp [periplasm]
   Genes: WP_014499505.1

11. 3GMP transport via diffusion (extracellular to periplasm) (3GMPtex)
   3'-GMP [extracellular space] <=> 3'-GMP [periplasm]
   Genes: WP_014499505.1

12. LalaDgluMdap (tripeptide) transport via diffusion (extracellular to periplasm) (3PEPTtex)
   L-alanine-D-glutamate-meso-2,6-diaminoheptanedioate [extracellular space] <=> L-alanine-D-glutamate-meso-2,6-diaminoheptanedioate [periplasm]
   Genes: WP_014499505.1

13. 3UMP transport via diffusion (extracellular to periplasm) (3UMPtex)
   3'-UMP [extracellular space] <=> 3'-UMP [periplasm]
   Genes: WP_014499505.1

14. 4-hydroxyphenylacetaldehyde transport via diffusion (extracellular to periplasm) (4HOXPACDtex)
   4-Hydroxyphenylacetaldehyde [extracellular space] <=> 4-Hydroxyphenylacetaldehyde [periplasm]
   Genes: WP_014499505.1

15. LalaDgluMdapDala (pentapeptide) transport via diffusion (extracellular to periplasm) (4PEPTtex)
   L-alanine-D-glutamate-meso-2,6-diaminoheptanedioate-D-alanine [extracellular space] <=> L-alanine-D-glutamate-meso-2,6-diaminoheptanedioate-D-alanine [periplasm]
   Genes: WP_014499505.1

16. 5-Methylthio-D-ribose transport via proton diffusion (extracellular to periplasm) (5MTRtex)
   5-Methylthio-D-ribose [extracellular space] <=> 5-Methylthio-D-ribose [periplasm]
   Genes: WP_014499505.1

17. 4-aminobutyrate transport via diffusion (extracellular to periplasm) (ABUTtex)
   4-Aminobutanoate [extracellular space] <=> 4-Aminobutanoate [periplasm]
   Genes: WP_014499505.1

18. Acetoacetate transport via diffusion (extracellular to periplasm) (ACACtex)
   Acetoacetate [extracellular space] <=> Acetoacetate [periplasm]
   Genes: WP_014499505.1

19. Acetaldehyde transport via diffusion (extracellular to periplasm) (ACALDtex)
   Acetaldehyde [extracellular space] <=> Acetaldehyde [periplasm]
   Genes: WP_014499505.1

20. N-acetyl-D-galactosamine 1-phosphate transport via diffusion (extracellular to periplasm) (ACGAL1Ptex)
   N-Acetyl-D-galactosamine 1-phosphate [extracellular space] <=> N-Acetyl-D-galactosamine 1-phosphate [periplasm]
   Genes: WP_014499505.1

21. N-acetyl-D-galactosamine transport via diffusion (extracellular to periplasm) (ACGALtex)
   N-Acetyl-D-galactosamine [extracellular space] <=> N-Acetyl-D-galactosamine [periplasm]
   Genes: WP_014499505.1

22. N-acetyl-D-glucosamine 1-phosphate transport via diffusion (extracellular to periplasm) (ACGAM1Ptex)
   N-Acetyl-D-glucosamine 1-phosphate [extracellular space] <=> N-Acetyl-D-glucosamine 1-phosphate [periplasm]
   Genes: WP_014499505.1

23. N-Acetyl-D-glucosamine transport via diffusion (extracellular to periplasm) (ACGAtex)
   N-Acetyl-D-glucosamine [extracellular space] <=> N-Acetyl-D-glucosamine [periplasm]
   Genes: WP_014499505.1

24. O-Acetyl-L-serine transport via diffusion (extracellular to periplasm) (ACSERtex)
   O-Acetyl-L-serine [extracellular space] <=> O-Acetyl-L-serine [periplasm]
   Genes: WP_014499505.1

25. Acetate transport via diffusion (extracellular to periplasm) (ACtex)
   Acetate [extracellular space] <=> Acetate [periplasm]
   Genes: WP_014499505.1

26. Adenine transport via diffusion (extracellular to periplasm) (ADEtex)
   Adenine [extracellular space] <=> Adenine [periplasm]
   Genes: WP_014499505.1

27. Agmatine transport via diffusion (extracellular to periplasm) (AGMtex)
   Agmatine [extracellular space] <=> Agmatine [periplasm]
   Genes: WP_014499505.1

28. Aminoimidazole riboside transport via diffusion extracellular to periplasm (AIRStex)
   Aminoimidazole-riboside [extracellular space] <=> Aminoimidazole-riboside [periplasm]
   Genes: WP_014499505.1

29. D-alanyl-D-alanine (DalaDala) transport via diffusion (extracellular to periplasm) (ALAALAtex)
   D-Alanyl-D-alanine [extracellular space] <=> D-Alanyl-D-alanine [periplasm]
   Genes: WP_014499505.1

30. L-alanine transport via diffusion (extracellular to periplasm) (ALAtex)
   L-Alanine [extracellular space] <=> L-Alanine [periplasm]
   Genes: WP_014499505.1

31. Allantoin transport via diffusion (extracellular to periplasm) (ALLTNtex)
   Allantoin [extracellular space] <=> Allantoin [periplasm]
   Genes: WP_014499505.1

32. GlcNAc-anhMurNAc transport via diffusion (extracellular to periplasm) (ANHGMtex)
   N-Acetyl-D-glucosamine(anhydrous)N-Acetylmuramic acid [extracellular space] <=> N-Acetyl-D-glucosamine(anhydrous)N-Acetylmuramic acid [periplasm]
   Genes: WP_014499505.1

33. L-arabinose transport via diffusion (extracellular to periplasm) (ARBtex)
   L-Arabinose [extracellular space] <=> L-Arabinose [periplasm]
   Genes: WP_014499505.1

34. L-arginine transport via diffusion (extracellular to periplasm) (ARGtex)
   L-Arginine [extracellular space] <=> L-Arginine [periplasm]
   Genes: WP_014499505.1

35. L-asparagine transport via diffusion (extracellular to periplasm) (ASNtex)
   L-Asparagine [extracellular space] <=> L-Asparagine [periplasm]
   Genes: WP_014499505.1

36. L-aspartate transport via diffusion (extracellular to periplasm) (ASPtex)
   L-Aspartate [extracellular space] <=> L-Aspartate [periplasm]
   Genes: WP_014499505.1

37. Beta-alanine transport via diffusion (extracellular to periplasm) (BALAtex)
   Beta-Alanine [extracellular space] <=> Beta-Alanine [periplasm]
   Genes: WP_014499505.1

38. Butyrate transport via diffusion (extracellular to periplasm) (BUTtex)
   Butyrate (n-C4:0) [extracellular space] <=> Butyrate (n-C4:0) [periplasm]
   Genes: WP_014499505.1

39. Calcium (Ca+2) transport via diffusion (extracellular to periplasm) (CA2tex), EC 3.6.3.8
   Calcium [extracellular space] <=> Calcium [periplasm]
   Genes: WP_014499505.1

40. L-Cysteinylglycine transport via diffusion (extracellular to periplasm) (CGLYtex)
   Cys-Gly [extracellular space] <=> Cys-Gly [periplasm]
   Genes: WP_014499505.1

41. Choline transport via diffusion (extracellular to periplasm) (CHLtex)
   Choline [extracellular space] <=> Choline [periplasm]
   Genes: WP_014499505.1

42. Chitobiose transport via diffusion (extracellular to periplasm) (CHTBStex)
   N,N'-diacetylchitobiose [extracellular space] <=> N,N'-diacetylchitobiose [periplasm]
   Genes: WP_014499505.1

43. Chloride (Cl-1) transport via diffusion (extracellular to periplasm) (CLtex)
   Chloride [extracellular space] <=> Chloride [periplasm]
   Genes: WP_014499505.1

44. CO2 transport via diffusion (extracellular to periplasm) (CO2tex)
   CO2 [extracellular space] <=> CO2 [periplasm]
   Genes: WP_014499505.1

45. Cobalt (Co+2) transport via diffusion (extracellular to periplasm) (COBALT2tex)
   Co2+ [extracellular space] <=> Co2+ [periplasm]
   Genes: WP_014499505.1

46. Copper (Cu+2) transport via diffusion (extracellular to periplasm) (CU2tex)
   Cu2+ [extracellular space] <=> Cu2+ [periplasm]
   Genes: WP_014499505.1

47. Copper (Cu+1) transport via diffusion (extracellular to periplasm) (CUtex)
   Cu+ [extracellular space] <=> Cu+ [periplasm]
   Genes: WP_014499505.1

48. Cyanide transport via diffusion (extracellular to periplasm) (CYANtex)
   Hydrogen cyanide [extracellular space] <=> Hydrogen cyanide [periplasm]
   Genes: WP_014499505.1

49. L-cysteine transport via diffusion (extracellular to periplasm) (CYStex)
   L-Cysteine [extracellular space] <=> L-Cysteine [periplasm]
   Genes: WP_014499505.1

50. Cytidine transport via diffusion (extracellular to periplasm) (CYTDtex)
   Cytidine [extracellular space] <=> Cytidine [periplasm]
   Genes: WP_014499505.1

51. D-Alanine transport via diffusion (extracellular to periplasm) (DALAtex)
   D-Alanine [extracellular space] <=> D-Alanine [periplasm]
   Genes: WP_014499505.1

52. 2-dehydro-3-deoxy-D-gluconate transport via diffusion (extracellular to periplasm) (DDGLCNtex)
   2-Dehydro-3-deoxy-D-gluconate [extracellular space] <=> 2-Dehydro-3-deoxy-D-gluconate [periplasm]
   Genes: WP_014499505.1

53. DGMP transport via diffusion (extracellular to periplasm) (DGMPtex)
   DGMP [extracellular space] <=> DGMP [periplasm]
   Genes: WP_014499505.1

54. Deoxyguanosine transport via diffusion (extracellular to periplasm) (DGSNtex)
   Deoxyguanosine [extracellular space] <=> Deoxyguanosine [periplasm]
   Genes: WP_014499505.1

55. Dihydroxyacetone transport via diffusion (extracellular to periplasm) (DHAtex)
   Dihydroxyacetone [extracellular space] <=> Dihydroxyacetone [periplasm]
   Genes: WP_014499505.1

56. DIMP transport via diffusion (extracellular to periplasm) (DIMPtex)
   DIMP [extracellular space] <=> DIMP [periplasm]
   Genes: WP_014499505.1

57. Deoxyinosine transport via diffusion (extracellular to periplasm) (DINStex)
   Deoxyinosine [extracellular space] <=> Deoxyinosine [periplasm]
   Genes: WP_014499505.1

58. D-lactate transport via diffusion (extracellular to periplasm) (D_LACtex)
   D-Lactate [extracellular space] <=> D-Lactate [periplasm]
   Genes: WP_014499505.1

59. Dimethyl sulfoxide transport via diffusion (extracellular to periplasm) (DMSOtex)
   Dimethyl sulfoxide [extracellular space] <=> Dimethyl sulfoxide [periplasm]
   Genes: WP_014499505.1

60. Dimethyl sulfide transport via diffusion (extracellular to periplasm) (DMStex)
   Dimethyl sulfide [extracellular space] <=> Dimethyl sulfide [periplasm]
   Genes: WP_014499505.1

61. Dopamine transport via diffusion (extracellular to periplasm) (DOPAtex)
   Dopamine [extracellular space] <=> Dopamine [periplasm]
   Genes: WP_014499505.1

62. Deoxyribose transport via diffusion extracellular to periplasm (DRIBtex)
   Deoxyribose [extracellular space] <=> Deoxyribose [periplasm]
   Genes: WP_014499505.1

63. Ethanolamine transport via diffusion (extracellular) (ETHAtex)
   Ethanolamine [extracellular space] <=> Ethanolamine [periplasm]
   Genes: WP_014499505.1

64. Ethanol transport via diffusion (extracellular to periplasm) (ETOHtex)
   Ethanol [extracellular space] <=> Ethanol [periplasm]
   Genes: WP_014499505.1

65. Formaldehyde transport via diffusion (extracellular to periplasm) (FALDtex)
   Formaldehyde [extracellular space] <=> Formaldehyde [periplasm]
   Genes: WP_014499505.1

66. Iron (II) transport via diffusion (extracellular to periplasm) (FE2tex)
   Fe2+ [extracellular space] <=> Fe2+ [periplasm]
   Genes: WP_014499505.1

67. Iron (III) transport via diffusion (extracellular to periplasm) (FE3tex)
   Fe3+ [extracellular space] <=> Fe3+ [periplasm]
   Genes: WP_014499505.1

68. Formamide transport via diffusion extracellular to periplasm (FOAMtex)
   Formamide [extracellular space] <=> Formamide [periplasm]
   Genes: WP_014499505.1

69. Formate transport via diffusion (extracellular to periplasm) (FORtex)
   Formate [extracellular space] <=> Formate [periplasm]
   Genes: WP_014499505.1

70. D-fructose transport via diffusion (extracellular to periplasm) (FRUtex)
   D-Fructose [extracellular space] <=> D-Fructose [periplasm]
   Genes: WP_014499505.1

71. D-fructuronate transport via diffusion (extracellular) (FRUURtex)
   D-Fructuronate [extracellular space] <=> D-Fructuronate [periplasm]
   Genes: WP_014499505.1

72. L-fucose transport via diffusion (extracellular to periplasm) (FUCtex)
   L-Fucose [extracellular space] <=> L-Fucose [periplasm]
   Genes: WP_014499505.1

73. Fumarate transport via diffusion (extracellular to periplasm) (FUMtex)
   Fumarate [extracellular space] <=> Fumarate [periplasm]
   Genes: WP_014499505.1

74. D-glucose 1-phosphate transport via diffusion (G1Ptex)
   D-Glucose 1-phosphate [extracellular space] <=> D-Glucose 1-phosphate [periplasm]
   Genes: WP_014499505.1

75. Glycero-3-phosphocholine transport via diffusion (extracellular to periplasm) (G3PCtex)
   Sn-Glycero-3-phosphocholine [extracellular space] <=> Sn-Glycero-3-phosphocholine [periplasm]
   Genes: WP_014499505.1

76. Glycero-3-phosphoethanolamine transport via diffusion (extracellular to periplasm) (G3PEtex)
   Sn-Glycero-3-phosphoethanolamine [extracellular space] <=> Sn-Glycero-3-phosphoethanolamine [periplasm]
   Genes: WP_014499505.1

77. Glycerophoglycerol transport via diffusion (extracellular to periplasm) (G3PGtex)
   Glycerophosphoglycerol [extracellular space] <=> Glycerophosphoglycerol [periplasm]
   Genes: WP_014499505.1

78. Glycero-3-phospho-1-inositol transport via diffusion (extracellular to periplasm) (G3PItex)
   Sn-Glycero-3-phospho-1-inositol [extracellular space] <=> Sn-Glycero-3-phospho-1-inositol [periplasm]
   Genes: WP_014499505.1

79. Glycerophosphserine transport via diffusion (extracellular to periplasm) (G3PStex)
   Glycerophosphoserine [extracellular space] <=> Glycerophosphoserine [periplasm]
   Genes: WP_014499505.1

80. D-galactose 1-phosphate transport via diffusion (extracellular to periplasm) (GAL1Ptex)
   Alpha-D-Galactose 1-phosphate [extracellular space] <=> Alpha-D-Galactose 1-phosphate [periplasm]
   Genes: WP_014499505.1

81. Beta D-galactose transport via diffusion (extracellular to periplasm) (GALBDtex)
   Beta D-Galactose [extracellular space] <=> Beta D-Galactose [periplasm]
   Genes: WP_014499505.1

82. D-galactarte transport via diffusion (extracellular to periplasm) (GALCTtex)
   D-Galactarate [extracellular space] <=> D-Galactarate [periplasm]
   Genes: WP_014499505.1

83. D-galactose transport via diffusion (extracellular to periplasm) (GALtex)
   D-Galactose [extracellular space] <=> D-Galactose [periplasm]
   Genes: WP_014499505.1

84. Galactitol transport via diffusion (extracellular to periplasm) (GALTtex)
   Galactitol [extracellular space] <=> Galactitol [periplasm]
   Genes: WP_014499505.1

85. D-galacturonate transport via diffusion (extracellular to periplasm) (GALURtex)
   D-Galacturonate [extracellular space] <=> D-Galacturonate [periplasm]
   Genes: WP_014499505.1

86. GDP transport via diffusion (extracellular to periplasm) (GDPtex)
   GDP [extracellular space] <=> GDP [periplasm]
   Genes: WP_014499505.1

87. D-gluconate transport via diffusion (extracellular to periplasm) (GLCNtex)
   D-Gluconate [extracellular space] <=> D-Gluconate [periplasm]
   Genes: WP_014499505.1

88. D-glucarate transport via diffusion (extracellular to periplasm) (GLCRtex)
   D-Glucarate [extracellular space] <=> D-Glucarate [periplasm]
   Genes: WP_014499505.1

89. Glucose transport via diffusion (extracellular to periplasm) (GLCtex)
   D-Glucose [extracellular space] <=> D-Glucose [periplasm]
   Genes: WP_014499505.1

90. D-glucuronate 1-phosphate transport via diffusion (extracellular to periplasm) (GLCUR1Ptex)
   D-Glucuronate 1-phosphate [extracellular space] <=> D-Glucuronate 1-phosphate [periplasm]
   Genes: WP_014499505.1

91. D-glucuronat transport via diffusion (extracellular to periplasm) (GLCURtex)
   D-Glucuronate [extracellular space] <=> D-Glucuronate [periplasm]
   Genes: WP_014499505.1

92. L-glutamine transport via diffusion (extracellular to periplasm) (GLNtex)
   L-Glutamine [extracellular space] <=> L-Glutamine [periplasm]
   Genes: WP_014499505.1

93. L-glutamate transport via diffusion (extracellular to periplasm) (GLUtex)
   L-Glutamate [extracellular space] <=> L-Glutamate [periplasm]
   Genes: WP_014499505.1

94. Glyceraldehyde transport via diffusion (extracellular to periplasm) (GLYALDtex)
   D-Glyceraldehyde [extracellular space] <=> D-Glyceraldehyde [periplasm]
   Genes: WP_014499505.1

95. Glycine betaine transport via diffusion (extracellular to periplasm) (GLYBtex)
   Glycine betaine [extracellular space] <=> Glycine betaine [periplasm]
   Genes: WP_014499505.1

96. Glycerol-2-phosphate transport via diffusion (extracellular to periplasm) (GLYC2Ptex)
   Glycerol 2-phosphate [extracellular space] <=> Glycerol 2-phosphate [periplasm]
   Genes: WP_014499505.1

97. Glycerol-3-phosphate transport via diffusion (extracellular to periplasm) (GLYC3Ptex)
   Glycerol 3-phosphate [extracellular space] <=> Glycerol 3-phosphate [periplasm]
   Genes: WP_014499505.1

98. D-glycerate transport via diffusion (extracellular to periplasm) (GLYCAtex)
   (R)-Glycerate [extracellular space] <=> (R)-Glycerate [periplasm]
   Genes: WP_014499505.1

99. Glycolate transport via diffusion (extracellular to periplasm) (GLYCLTtex)
   Glycolate [extracellular space] <=> Glycolate [periplasm]
   Genes: WP_014499505.1

100. Glycerol transport via diffusion (extracellular to periplasm) (GLYCtex)
   Glycerol [extracellular space] <=> Glycerol [periplasm]
   Genes: WP_014499505.1

101. Glycine transport via diffusion (extracellular to periplasm) (GLYtex)
   Glycine [extracellular space] <=> Glycine [periplasm]
   Genes: WP_014499505.1

102. GMP transport via diffusion (extracellular to periplasm) (GMPtex)
   GMP [extracellular space] <=> GMP [periplasm]
   Genes: WP_014499505.1

103. Guanosine transport via diffusion (extracellular to periplasm) (GSNtex)
   Guanosine [extracellular space] <=> Guanosine [periplasm]
   Genes: WP_014499505.1

104. Glutathione transport via diffusion (extracellular to periplasm) (GTHRDtex)
   Reduced glutathione [extracellular space] <=> Reduced glutathione [periplasm]
   Genes: WP_014499505.1

105. GTP transport via diffusion (extracellular to periplasm) (GTPtex)
   GTP [extracellular space] <=> GTP [periplasm]
   Genes: WP_014499505.1

106. Hydrogen peroxide transport via diffusion (external) (H2O2tex)
   Hydrogen peroxide [extracellular space] <=> Hydrogen peroxide [periplasm]
   Genes: WP_014499505.1

107. H2O transport via diffusion (extracellular to periplasm) (H2Otex)
   H2O [extracellular space] <=> H2O [periplasm]
   Genes: WP_014499480.1 or WP_014499505.1 (can also be spontaneous)

108. H2s transport via diffusion (extracellular to periplasm) (H2Stex)
   Hydrogen sulfide [extracellular space] <=> Hydrogen sulfide [periplasm]
   Genes: WP_014499505.1

109. Hydrogen transport via diffusion (extracellular to periplasm) (H2tex)
   H2 [extracellular space] <=> H2 [periplasm]
   Genes: WP_014499505.1

110. 3-hydroxycinnamic acid transport via diffusion (extracellular to periplasm) (HCINNMtex)
   3-hydroxycinnamic acid [extracellular space] <=> 3-hydroxycinnamic acid [periplasm]
   Genes: WP_014499505.1

111. L-histidine transport via diffusion (extracellular to periplasm) (HIStex)
   L-Histidine [extracellular space] <=> L-Histidine [periplasm]
   Genes: WP_014499505.1

112. 3-(3-hydroxyphenyl)propionate transport via diffusion (extracellular to periplasm) (HPPPNtex)
   3-(3-hydroxy-phenyl)propionate [extracellular space] <=> 3-(3-hydroxy-phenyl)propionate [periplasm]
   Genes: WP_014499505.1

113. Proton transport via diffusion (extracellular to periplasm) (Htex)
   H+ [extracellular space] <=> H+ [periplasm]
   Genes: WP_014499505.1

114. Hexanoate transport via diffusion (extracellular to periplasm) (HXAtex)
   Hexanoate (n-C6:0) [extracellular space] <=> Hexanoate (n-C6:0) [periplasm]
   Genes: WP_014499505.1

115. Hypoxanthine transport via diffusion (extracellular to periplasm) (HYXNtex)
   Hypoxanthine [extracellular space] <=> Hypoxanthine [periplasm]
   Genes: WP_014499505.1

116. Citrate transport via diffusion extracellular to periplasm (ICITtex)
   Isocitrate [extracellular space] <=> Isocitrate [periplasm]
   Genes: WP_014499505.1

117. L-idonate transport via diffusion (extracellular to periplasm) (IDONtex)
   L-Idonate [extracellular space] <=> L-Idonate [periplasm]
   Genes: WP_014499505.1

118. L-isoleucine transport via diffusion (extracellular to periplasm) (ILEtex)
   L-Isoleucine [extracellular space] <=> L-Isoleucine [periplasm]
   Genes: WP_014499505.1

119. Indole transport via diffusion (extracellular to periplasm) (INDOLEtex)
   Indole [extracellular space] <=> Indole [periplasm]
   Genes: WP_014499505.1

120. Inositol transport via diffusion (extracellular to periplasm) (INSTtex)
   Myo-Inositol [extracellular space] <=> Myo-Inositol [periplasm]
   Genes: WP_014499505.1

121. Potassium transport via diffusion (extracellular to periplasm) (Ktex)
   Potassium [extracellular space] <=> Potassium [periplasm]
   Genes: WP_014499505.1

122. Lactose transport via diffusion (extracellular to periplasm) (LCTStex)
   Lactose [extracellular space] <=> Lactose [periplasm]
   Genes: WP_014499505.1

123. L-leucine transport via diffusion (extracellular to periplasm) (LEUtex)
   L-Leucine [extracellular space] <=> L-Leucine [periplasm]
   Genes: WP_014499505.1

124. L-lactate transport via diffusion (extracellular to periplasm) (L_LACtex)
   L-Lactate [extracellular space] <=> L-Lactate [periplasm]
   Genes: WP_014499505.1

125. L-lysine transport via diffusion (extracellular to periplasm) (LYStex)
   L-Lysine [extracellular space] <=> L-Lysine [periplasm]
   Genes: WP_014499505.1

126. Malate transport via diffusion (extracellular to periplasm) (MALtex)
   L-Malate [extracellular space] <=> L-Malate [periplasm]
   Genes: WP_014499505.1

127. Melibiose transport via diffusion (extracellular to periplasm) (MELIBtex)
   Melibiose [extracellular space] <=> Melibiose [periplasm]
   Genes: WP_014499505.1

128. Methanol transport via diffusion (extracellular to periplasm) (MEOHtex)
   Methanol [extracellular space] <=> Methanol [periplasm]
   Genes: WP_014499505.1

129. L-methionine transport via diffusion (extracellular to periplasm) (METtex)
   L-Methionine [extracellular space] <=> L-Methionine [periplasm]
   Genes: WP_014499505.1

130. Magnesium (Mg+2) transport via diffusion (extracellular to periplasm) (MG2tex)
   Magnesium [extracellular space] <=> Magnesium [periplasm]
   Genes: WP_014499505.1

131. Mannitol transport via diffusion (extracellular to periplasm) (MNLtex)
   D-Mannitol [extracellular space] <=> D-Mannitol [periplasm]
   Genes: WP_014499505.1

132. Manganese (Mn+2) transport via diffusion (extracellular to periplasm) (MNtex)
   Mn2+ [extracellular space] <=> Mn2+ [periplasm]
   Genes: WP_014499505.1

133. Nitrious oxide transport via diffusion (extracellular to periplasm) (N2Otex)
   Nitrous oxide [extracellular space] <=> Nitrous oxide [periplasm]
   Genes: WP_014499505.1

134. Nicotinic acid transport via diffusion (extracellular to periplasm) (NACtex)
   Nicotinate [extracellular space] <=> Nicotinate [periplasm]
   Genes: WP_014499505.1

135. Sodium transport via diffusion (extracellular to periplasm) (NAtex)
   Sodium [extracellular space] <=> Sodium [periplasm]
   Genes: WP_014499505.1

136. Ammonia transport via diffusion (extracellular to periplasm) (NH4tex)
   Ammonium [extracellular space] <=> Ammonium [periplasm]
   Genes: WP_014499505.1 (can also be spontaneous)

137. NMN transport via diffusion (extracellular to periplasm) (NMNtex)
   NMN [extracellular space] <=> NMN [periplasm]
   Genes: WP_014499505.1

138. Nitrite transport via diffusion (extracellular to periplasm) (NO2tex)
   Nitrite [extracellular space] <=> Nitrite [periplasm]
   Genes: WP_014499505.1

139. Nitrate transport via diffusion (extracellular to periplasm) (NO3tex)
   Nitrate [extracellular space] <=> Nitrate [periplasm]
   Genes: WP_014499505.1

140. Nitric oxide transport via diffusion (extracellular to periplasm) (NOtex)
   Nitric oxide [extracellular space] <=> Nitric oxide [periplasm]
   Genes: WP_014499505.1

141. Oxygen transport via diffusion (extracellular to periplasm) (O2tex)
   O2 [extracellular space] <=> O2 [periplasm]
   Genes: WP_014499505.1

142. Ornithine transport via diffusion (extracellular to periplasm) (ORNtex)
   Ornithine [extracellular space] <=> Ornithine [periplasm]
   Genes: WP_014499505.1

143. Phenethylacetaldehyde transport via diffusion (extracellular to periplasm) (PACALDtex)
   Phenylacetaldehyde [extracellular space] <=> Phenylacetaldehyde [periplasm]
   Genes: WP_014499505.1

144. L-phenylalanine transport via diffusion (extracellular to periplasm) (PHEtex)
   L-Phenylalanine [extracellular space] <=> L-Phenylalanine [periplasm]
   Genes: WP_014499505.1

145. Phosphate transport via diffusion (extracellular to periplasm) (PItex)
   Phosphate [extracellular space] <=> Phosphate [periplasm]
   Genes: WP_014499505.1

146. Propanal transport via diffusion (extracellular to periplasm) (PPALtex)
   Propanal [extracellular space] <=> Propanal [periplasm]
   Genes: WP_014499505.1

147. Propionate transport via diffusion (PPAtex)
   Propionate (n-C3:0) [extracellular space] <=> Propionate (n-C3:0) [periplasm]
   Genes: WP_014499505.1

148. 3-phenylpropionate transport via diffusion (extracellular to periplasm) (PPPNtex)
   Phenylpropanoate [extracellular space] <=> Phenylpropanoate [periplasm]
   Genes: WP_014499505.1

149. Phosphonate transport via diffusion (extracellular to periplasm) (PPTtex)
   Phosphonate [extracellular space] <=> Phosphonate [periplasm]
   Genes: WP_014499505.1

150. L-Prolinylglycine transport via diffusion (extracellular to periplasm) (PROGLYtex)
   L-Prolinylglycine [extracellular space] <=> L-Prolinylglycine [periplasm]
   Genes: WP_014499505.1

151. L-proline transport via diffusion (extracellular to periplasm) (PROtex)
   L-Proline [extracellular space] <=> L-Proline [periplasm]
   Genes: WP_014499505.1

152. Putrescine transport via diffusion (extracellular to periplasm) (PTRCtex)
   Putrescine [extracellular space] <=> Putrescine [periplasm]
   Genes: WP_014499505.1

153. Pyridoxamine transport via diffusion (extracellular) (PYDAMtex)
   Pyridoxamine [extracellular space] <=> Pyridoxamine [periplasm]
   Genes: WP_014499505.1

154. Pyridoxal transport via diffusion (extracellular) (PYDXtex)
   Pyridoxal [extracellular space] <=> Pyridoxal [periplasm]
   Genes: WP_014499505.1

155. Pyruvate transport via diffusion (extracellular to periplasm) (PYRtex)
   Pyruvate [extracellular space] <=> Pyruvate [periplasm]
   Genes: WP_014499505.1

156. Quinate transport via diffusion (extracellular to periplasm) (QUIN2tex)
   Quinate [extracellular space] <=> Quinate [periplasm]
   Genes: WP_014499505.1

157. Ribose 5-phosphate transport via diffusion (extracellular to periplasm) (R5Ptex)
   Alpha-D-Ribose 5-phosphate [extracellular space] <=> Alpha-D-Ribose 5-phosphate [periplasm]
   Genes: WP_014499505.1

158. Raffinose transport transport via diffusion extracellular to periplasm (RAFFtex)
   Raffinose [extracellular space] <=> Raffinose [periplasm]
   Genes: WP_014499505.1

159. Ribose transport via diffusion (extracellular to periplasm) (RIBtex)
   D-Ribose [extracellular space] <=> D-Ribose [periplasm]
   Genes: WP_014499505.1

160. L-serine transport via diffusion (extracellular to periplasm) (SERtex)
   L-Serine [extracellular space] <=> L-Serine [periplasm]
   Genes: WP_014499505.1

161. Sulfite transport via diffusion (extracellular to periplasm) (SO3tex)
   Sulfite [extracellular space] <=> Sulfite [periplasm]
   Genes: WP_014499505.1

162. Sulfate transport via diffusion (extracellular to periplasm) (SO4tex)
   Sulfate [extracellular space] <=> Sulfate [periplasm]
   Genes: WP_014499505.1

163. Spermidine transport via diffusion (extracellular to periplasm) (SPMDtex)
   Spermidine [extracellular space] <=> Spermidine [periplasm]
   Genes: WP_014499505.1

164. Succinate transport via diffusion (extracellular to periplasm) (SUCCtex)
   Succinate [extracellular space] <=> Succinate [periplasm]
   Genes: WP_014499505.1

165. Sucrose transport transport via diffusion (extracellular to periplasm) (SUCRtex)
   Sucrose [extracellular space] <=> Sucrose [periplasm]
   Genes: WP_014499505.1

166. Sucrose transport via permease (SUCtpp)
   Sucrose [periplasm] => Sucrose [cytosol]
   Genes: WP_014499686.1

167. D-tartrate transport via diffusion (extracellular to periplasm) (TARTRDtex)
   D-tartrate [extracellular space] <=> D-tartrate [periplasm]
   Genes: WP_014499505.1

168. Tartrate transport via diffusion (extracellular to periplasm) (TARTRtex)
   L-tartrate [extracellular space] <=> L-tartrate [periplasm]
   Genes: WP_014499505.1

169. Thiocyanate transport via diffusion (extracellular to periplasm) (TCYNTtex)
   Thiocyanate [extracellular space] <=> Thiocyanate [periplasm]
   Genes: WP_014499505.1

170. Tetrathionate transport via diffusion extracellular to periplasm (TETtex)
   Tetrathionate [extracellular space] <=> Tetrathionate [periplasm]
   Genes: WP_014499505.1

171. Thymidine transport via diffusion (extracellular to periplasm) (THMDtex)
   Thymidine [extracellular space] <=> Thymidine [periplasm]
   Genes: WP_014499505.1

172. Thiamine transport via diffusion (extracellular to periplasm) (THMtex)
   Thiamin [extracellular space] <=> Thiamin [periplasm]
   Genes: WP_014499505.1

173. L-threonine transport via diffusion (extracellular to periplasm) (THRtex)
   L-Threonine [extracellular space] <=> L-Threonine [periplasm]
   Genes: WP_014499505.1

174. Trimethylamine N-oxide transport via diffusion (extracellular to periplasm) (TMAOtex)
   Trimethylamine N-oxide [extracellular space] <=> Trimethylamine N-oxide [periplasm]
   Genes: WP_014499505.1

175. Trimethylamine transport via diffusion (extracellular to periplasm) (TMAtex)
   Trimethylamine [extracellular space] <=> Trimethylamine [periplasm]
   Genes: WP_014499505.1

176. Trehalose transport via diffusion (extracellular to periplasm) (TREtex)
   Trehalose [extracellular space] <=> Trehalose [periplasm]
   Genes: WP_014499505.1

177. L-tryptophan transport via diffusion (extracellular to periplasm) (TRPtex)
   L-Tryptophan [extracellular space] <=> L-Tryptophan [periplasm]
   Genes: WP_014499505.1

178. Thiosulfate transport via diffusion (extracellular to periplasm) (TSULtex)
   Thiosulfate [extracellular space] <=> Thiosulfate [periplasm]
   Genes: WP_014499505.1

179. Tyramine transport via diffusion (extracellular to periplasm) (TYMtex)
   Tyramine [extracellular space] <=> Tyramine [periplasm]
   Genes: WP_014499505.1

180. L-tyrosine transport via diffusion (extracellular to periplasm) (TYRtex)
   L-Tyrosine [extracellular space] <=> L-Tyrosine [periplasm]
   Genes: WP_014499505.1

181. UDP-N-acetyl-D-glucosamine transport via diffusion (extracellular to periplasm) (UACGAMtex)
   UDP-N-acetyl-D-glucosamine [extracellular space] <=> UDP-N-acetyl-D-glucosamine [periplasm]
   Genes: WP_014499505.1

182. UDP-N-acetyl-D-galactosamine transport via diffusion (extracellular to periplasm) (UDPACGALtex)
   UDP-N-acetyl-D-galactosamine [extracellular space] <=> UDP-N-acetyl-D-galactosamine [periplasm]
   Genes: WP_014499505.1

183. UDPgalactose transport via diffusion (extracellular to periplasm) (UDPGALtex)
   UDPgalactose [extracellular space] <=> UDPgalactose [periplasm]
   Genes: WP_014499505.1

184. UDP-D-glucuronate transport via diffusion (extracellular to periplasm) (UDPGLCURtex)
   UDP-D-glucuronate [extracellular space] <=> UDP-D-glucuronate [periplasm]
   Genes: WP_014499505.1

185. UDPglucose transport via diffusion (extracellular to periplasm) (UDPGtex)
   UDPglucose [extracellular space] <=> UDPglucose [periplasm]
   Genes: WP_014499505.1

186. UMP transport via diffusion (extracellular to periplasm) (UMPtex)
   UMP [extracellular space] <=> UMP [periplasm]
   Genes: WP_014499505.1

187. Urea transport via diffusion (extracellular to periplasm) (UREAtex)
   Urea [extracellular space] <=> Urea [periplasm]
   Genes: WP_014499505.1

188. L-valine transport via diffusion (extracellular to periplasm) (VALtex)
   L-Valine [extracellular space] <=> L-Valine [periplasm]
   Genes: WP_014499505.1

189. Xanthine transport via diffusion (extracellular to periplasm) (XANtex)
   Xanthine [extracellular space] <=> Xanthine [periplasm]
   Genes: WP_014499505.1

190. Xanthosine transport via diffusion (extracellular to periplasm) (XTSNtex)
   Xanthosine [extracellular space] <=> Xanthosine [periplasm]
   Genes: WP_014499505.1

191. Zinc (Zn+2) transport via diffusion (extracellular to periplasm) (Zn2tex)
   Zinc [extracellular space] <=> Zinc [periplasm]
   Genes: WP_014499505.1